TNFRSF21: predicted functional interactions
Reactome functional interaction network. Organism: Homo sapiens.

- TNFRSF21 has a predicted functional interaction (classifier score) with APP (0.91).